Photosynthesis > photophosphorylation > photosystem II > repair and reassembly cycle > stabilizing factor (ELIP)
Trifolium pratense, MapMan bin assignment (PLAZA 5.0)

Identifier: 1.1.1.4.3
Parent bin: Photosynthesis > photophosphorylation > photosystem II > repair and reassembly cycle

Genes assigned to this bin (3):
- TPR.G17433
- TPR.G26125
- TPR.G18915
